mTOR signaling pathway - Varroa destructor (honeybee mite)
KEGG pathway vde04150
Organism: Varroa destructor (honeybee mite) (Eukaryotes > Animals > other Arthropods > Chelicerates)
The steps and any description are KEGG's general ones. This genome's genes are matched to them by orthology.
Class: Environmental Information Processing > Signal transduction

Interactions and regulation (reference wiring, genes placed by orthology)
  mio group (mio, Nup44A, Wdr24, Wdr59, Sec13, 111244114 [SEC13]) inhibits Iml1/Nprl2/Nprl3.
  Iml1/Nprl2/Nprl3 inhibits RagA-B.
  RagA-B binds RagC-D.
  111245059 [SLC7A5]/111253205 [SLC7A5] binds 111255576 [SLC3A2]/111255585 [SLC3A2].
  AMP activates AMPKalpha.
  AMPKalpha activates the complex of gig + 111248804 [TBC1D7] by phosphorylation.
  AMPKalpha inhibits mTor by phosphorylation.
  The complex of gig + 111248804 [TBC1D7] inhibits 111252396 [RHEB].
  111252396 [RHEB] activates mTor.
  mTor binds Lst8, 111251216 [TELO2], raptor and 111245337 [TTI1].
  mTor activates 111252804 [CLIP1], Lpin and 111252652 [RPS6KB] group (111252652 [RPS6KB], 111244856 [RPS6KB], 111253410 [RPS6KB], 111247091 [RPS6KB]) by phosphorylation.
  mTor inhibits Atg1 by phosphorylation.
  111251216 [TELO2] binds 111245337 [TTI1].
  111252652 [RPS6KB] group activates 111247109 [EIF4B] and RpS6 by phosphorylation.
  The complex of 111248898 [STK11] + 111251583 [STRADA] + Mo25/111247432 [CAB39]/111247661 [CAB39] activates AMPKalpha by phosphorylation.
  Vha55 group (Vha55, Vha44, Vha26, Vha13, VhaSFD, 111254335 [ATPeV1A], 111251362 [ATPeV1D], 111249860 [ATPeV1D], 111247493 [ATPeV1F]) activates Lamtor2 group (Lamtor2, Lamtor3, Lamtor4, Lamtor5, 111254925 [LAMTOR1]).
  Lamtor2 group activates the complex of RagA-B + RagC-D.
  The complex of RagA-B + RagC-D activates mTor.
  Skp2 inhibits RagA-B by ubiquitination.
  111248767 [WNT4] group (111248767 [WNT4], 111246677 [WNT5], 111246757 [WNT7], 111255606 [WNT8], 111243683 [WNT16]) activates the complex of fz2/111252088 [FZD1_7]/111246791 [FZD4] + 111244792 [LRP5_6].
  The complex of fz2/111252088 [FZD1_7]/111246791 [FZD4] + 111244792 [LRP5_6] activates 111252723 [DVL].
  111252723 [DVL] inhibits 111251738 [GSK3B] group (111251738 [GSK3B], 111244363 [GSK3B], 111246555 [GSK3B], 111247740 [GSK3B]).
  111251738 [GSK3B] group activates the complex of gig + 111248804 [TBC1D7] by phosphorylation.
  fz2/111252088 [FZD1_7]/111246791 [FZD4] binds 111244792 [LRP5_6].
  111250664 [IKBKB] inhibits the complex of gig + 111248804 [TBC1D7] by phosphorylation.
  111245665 [PTEN] inhibits Phosphatidylinositol-3,4,5-trisphosphate by phosphorylation.
  Phosphatidylinositol-3,4,5-trisphosphate activates Pdk1.
  Pdk1 activates Akt by phosphorylation.
  Akt inhibits 111252077 [AKT1S1] and the complex of gig + 111248804 [TBC1D7] by phosphorylation.
  111252077 [AKT1S1] inhibits raptor and mTor.
  111250144 [INS] activates 111253591 [INSR].
  111253591 [INSR] activates drk and chico.
  drk activates 111243420 [SOS].
  111243420 [SOS] activates Ras85D.
  Ras85D activates Raf.
  Raf activates 111248407 [MAP2K1]/111249660 [MAP2K1] by phosphorylation.
  111248407 [MAP2K1]/111249660 [MAP2K1] activates rl by phosphorylation.
  rl activates S6kII by phosphorylation.
  rl inhibits the complex of gig + 111248804 [TBC1D7] by phosphorylation.
  S6kII inhibits the complex of gig + 111248804 [TBC1D7] by phosphorylation.
  chico activates Pi3K92E/111248584 [PIK3R1_2_3] by phosphorylation.
  Pi3K92E/111248584 [PIK3R1_2_3] activates Phosphatidylinositol-3,4,5-trisphosphate.
  Pi3K92E/111248584 [PIK3R1_2_3] activates mTor by phosphorylation.
  mTor binds rictor.
  mTor activates 111253147 [RHOA]/111251174 [RHOA] and Pkc53E by phosphorylation.
  111252652 [RPS6KB] group inhibits chico by phosphorylation.

Genes
  111245059: Y+L amino acid transporter 2-like [K13780]
  111253205: large neutral amino acids transporter small subunit 1-like isoform X1 [K13780]
  111255576: 4F2 cell-surface antigen heavy chain-like [K06519]
  111255585: 4F2 cell-surface antigen heavy chain-like isoform X1 [K06519]
  111254335: V-type proton ATPase catalytic subunit A-like isoform X1 [K02145; EC 7.1.2.2]
  Vha55 (111245360): V-type proton ATPase subunit B [K02147]
  Vha44 (111243638): V-type proton ATPase subunit C 1-A-like isoform X1 [K02148]
  111251362: V-type proton ATPase subunit D-like [K02149]
  111249860: V-type proton ATPase subunit D-like isoform X1 [K02149]
  Vha26 (111252847): V-type proton ATPase subunit E-like [K02150]
  111247493: V-type proton ATPase subunit F-like [K02151]
  Vha13 (111244640): V-type proton ATPase subunit G-like [K02152]
  VhaSFD (111253341): LOW QUALITY PROTEIN: V-type proton ATPase subunit H-like [K02144]
  111254925: uncharacterized protein LOC111254925 [K20397]
  Lamtor2 (111254026): ragulator complex protein LAMTOR2-like [K20398]
  Lamtor3 (111253148): ragulator complex protein LAMTOR3-like [K04370]
  Lamtor4 (111254646): ragulator complex protein LAMTOR4-like [K20399]
  Lamtor5 (111251322): ragulator complex protein LAMTOR5 homolog [K16344]
  RagA-B (111245870): ras-related GTP-binding protein A-like [K16185]
  RagC-D (111246226): ras-related GTP-binding protein C-like isoform X1 [K16186]
  mio (111252814): GATOR complex protein MIOS-like isoform X1 [K20407]
  Nup44A (111251089): nucleoporin SEH1-like [K14299]
  Wdr24 (111246330): GATOR complex protein WDR24-like isoform X1 [K20408]
  Wdr59 (111243057): GATOR complex protein WDR59-like isoform X1 [K20409]
  Sec13 (111251525): protein SEC13 homolog [K14004]
  111244114: protein transport protein SEC13-like isoform X1 [K14004]
  Iml1 (111253436): GATOR complex protein DEPDC5-like isoform X1 [K20404]
  Nprl2 (111251042): GATOR complex protein NPRL2-like isoform X1 [K20405]
  Nprl3 (111253921): GATOR complex protein NPRL3-like [K20406]
  Skp2 (111249843): S-phase kinase-associated protein 2-like [K03875]
  raptor (111248206): regulatory-associated protein of mTOR-like isoform X1 [K07204]
  111252077: uncharacterized protein LOC111252077 [K16184]
  mTor (111250846): serine/threonine-protein kinase mTOR-like [K07203; EC 2.7.11.1]
  Lst8 (111254864): target of rapamycin complex subunit lst8-like [K08266]
  111251216: telomere length regulation protein TEL2 homolog [K11137]
  111245337: uncharacterized protein LOC111245337 isoform X1 [K20403]
  111252804: CAP-Gly domain-containing linker protein 1-like isoform X1 [K10421]
  Lpin (111248176): phosphatidate phosphatase LPIN1-like isoform X1 [K15728; EC 3.1.3.4]
  Atg1 (111244612): serine/threonine-protein kinase unc-51-like isoform X1 [K08269; EC 2.7.11.1]
  111243444: eukaryotic translation initiation factor 4E-like isoform X1 [K03259]
  111252838: eukaryotic translation initiation factor 4E type 2-like [K03259]
  111244838: uncharacterized protein LOC111244838 isoform X1 [K03259]
  111252843: eukaryotic translation initiation factor 4E-like [K03259]
  111250374: eukaryotic translation initiation factor 4E-like [K03259]
  111252652: ribosomal protein S6 kinase beta-1-like isoform X1 [K04688; EC 2.7.11.1]
  111244856: protein kinase C iota type-like isoform X1 [K04688; EC 2.7.11.1]
  111253410: microtubule-associated serine/threonine-protein kinase 2-like [K04688; EC 2.7.11.1]
  111247091: probable serine/threonine-protein kinase DDB_G0277449 isoform X1 [K04688; EC 2.7.11.1]
  111247109: eukaryotic translation initiation factor 4B-like [K03258]
  RpS6 (111252976): 40S ribosomal protein S6-like [K02991]
  111251583: STE20-related kinase adapter protein alpha-like [K08271]
  111248898: serine/threonine-protein kinase stk11-like [K07298; EC 2.7.11.1]
  Mo25 (111251582): protein Mo25-like [K08272]
  111247432: protein Mo25-like isoform X1 [K08272]
  111247661: protein Mo25-like isoform X1 [K08272]
  AMPKalpha (111244523): 5'-AMP-activated protein kinase catalytic subunit alpha-2-like isoform X1 [K07198; EC 2.7.11.31]
  gig (111246328): tuberin-like isoform X1 [K07207]
  111248804: uncharacterized protein LOC111248804 isoform X1 [K20396]
  111252396: GTP-binding protein Rheb-like isoform X1 [K07208]
  111248767: protein Wnt-1-like [K00408]
  111246677: protein Wnt-5b-like isoform X1 [K00444]
  111246757: protein Wnt-7b-like [K00572]
  111255606: protein Wnt-8a-like isoform X1 [K00714]
  111243683: protein Wnt-16-like [K01558]
  111252088: uncharacterized protein LOC111252088 isoform X1 [K02432]
  111246791: frizzled-4-like isoform X1 [K02354]
  fz2 (111254526): frizzled-5-like isoform X1 [K02375]
  111244792: low-density lipoprotein receptor-related protein 6-like isoform X1 [K03068]
  111252723: segment polarity protein dishevelled-like isoform X1 [K02353]
  111251738: cyclin-dependent kinase 12-like isoform X1 [K03083; EC 2.7.11.26]
  111244363: glycogen synthase kinase-3 beta-like isoform X1 [K03083; EC 2.7.11.26]
  111246555: glycogen synthase kinase-3 beta-like isoform X1 [K03083; EC 2.7.11.26]
  111247740: mitogen-activated protein kinase HOG1-like [K03083; EC 2.7.11.26]
  111250664: inhibitor of nuclear factor kappa-B kinase subunit beta-like [K07209; EC 2.7.11.10]
  111250144: uncharacterized protein LOC111250144 [K04526]
  111253591: insulin-like growth factor 1 receptor isoform X1 [K04527; EC 2.7.10.1]
  drk (111251671): protein enhancer of sevenless 2B isoform X1 [K04364]
  111243420: son of sevenless homolog 1-like [K03099]
  Ras85D (111248587): ras-like protein isoform X1 [K07827]
  Raf (111246332): serine/threonine-protein kinase B-raf-like isoform X1 [K04365; EC 2.7.11.1]
  111248407: dual specificity mitogen-activated protein kinase kinase 1-like isoform X1 [K04368; EC 2.7.12.2]
  111249660: dual specificity mitogen-activated protein kinase kinase 1-like isoform X1 [K04368; EC 2.7.12.2]
  rl (111252478): mitogen-activated protein kinase 1-like isoform X1 [K04371; EC 2.7.11.24]
  S6kII (111248053): ribosomal protein S6 kinase 2 beta-like isoform X1 [K04373; EC 2.7.11.1]
  chico (111246385): insulin receptor substrate 1-like isoform X1 [K16172]
  111248584: phosphatidylinositol 3-kinase regulatory subunit alpha-like isoform X1 [K02649]
  Pi3K92E (111250726): phosphatidylinositol 4,5-bisphosphate 3-kinase catalytic subunit alpha isoform-like [K00922; EC 2.7.1.153]
  111245665: phosphatidylinositol 3,4,5-trisphosphate 3-phosphatase and dual-specificity protein phosphatase PTEN-like [K01110; EC 3.1.3.16, 3.1.3.48, 3.1.3.67]
  Pdk1 (111245450): 3-phosphoinositide-dependent protein kinase 1-like [K06276; EC 2.7.11.1]
  Akt (111250412): RAC-beta serine/threonine-protein kinase-like isoform X1 [K04456; EC 2.7.11.1]
  rictor (111250416): rapamycin-insensitive companion of mTOR-like isoform X1 [K08267]
  111253147: ras-like GTP-binding protein Rho1 isoform X1 [K04513]
  111251174: LOW QUALITY PROTEIN: ras-like GTP-binding protein rhoA [K04513]
  Pkc53E (111248695): protein kinase C, brain isozyme-like isoform X1 [K02677; EC 2.7.11.13]
